Solute transport > carrier-mediated transport
Vanilla planifolia, MapMan bin assignment (PLAZA 5.0)

Identifier: 24.2
Parent bin: Solute transport
Child terms with annotated genes: Solute transport > carrier-mediated transport > DMT superfamily (124); Solute transport > carrier-mediated transport > OPT family (27); Solute transport > carrier-mediated transport > ZIP family (13); Solute transport > carrier-mediated transport > VIT family (10); Solute transport > carrier-mediated transport > solute transporter (MTCC) (63); Solute transport > carrier-mediated transport > maltose transporter (MEX) (1); Solute transport > carrier-mediated transport > anion channel / anion:proton antiporter (CLC) (9); Solute transport > carrier-mediated transport > nucleoside transporter (ENT) (8); Solute transport > carrier-mediated transport > phosphate transporter (PHT2) (2); Solute transport > carrier-mediated transport > potassium/sodium cation transporter (HKT) (2); Solute transport > carrier-mediated transport > MFS superfamily (197); Solute transport > carrier-mediated transport > manganese/calcium cation transporter (BICAT) (3); Solute transport > carrier-mediated transport > fatty acid transporter (FAX) (4); Solute transport > carrier-mediated transport > MPC pyruvate carrier complex (2); Solute transport > carrier-mediated transport > plastidial iron permease (PIC1) (2); Solute transport > carrier-mediated transport > choline transporter (CHER/CTL1) (4); Solute transport > carrier-mediated transport > APC superfamily (139); Solute transport > carrier-mediated transport > MOP superfamily (48); Solute transport > carrier-mediated transport > BART superfamily (29); Solute transport > carrier-mediated transport > TOC superfamily (37); Solute transport > carrier-mediated transport > IT superfamily (7); Solute transport > carrier-mediated transport > CPA superfamily (31); Solute transport > carrier-mediated transport > CDF superfamily (35)

Solute transport > carrier-mediated transport > DMT superfamily (124):
- HPP92_000076
- HPP92_000328
- HPP92_000355
- HPP92_000422
- HPP92_000467
- HPP92_000477
- HPP92_000501
- HPP92_000708
- HPP92_000711
- HPP92_000858
- HPP92_001035
- HPP92_002198
- HPP92_002313
- HPP92_002447
- HPP92_002604
- HPP92_002729
- HPP92_003139
- HPP92_003210
- HPP92_003370
- HPP92_003579
- HPP92_004159
- HPP92_004272
- HPP92_004425
- HPP92_004958
- HPP92_005905
- HPP92_006053
- HPP92_006692
- HPP92_006693
- HPP92_006731
- HPP92_007653
- HPP92_007874
- HPP92_007889
- HPP92_008809
- HPP92_008984
- HPP92_008999
- HPP92_009001
- HPP92_009104
- HPP92_009706
- HPP92_009749
- HPP92_009766
- HPP92_010498
- HPP92_011206
- HPP92_011274
- HPP92_011295
- HPP92_011633
- HPP92_011879
- HPP92_012546
- HPP92_012774
- HPP92_012931
- HPP92_014284
- HPP92_014869
- HPP92_014942
- HPP92_014986
- HPP92_015117
- HPP92_015130
- HPP92_015134
- HPP92_015432
- HPP92_015755
- HPP92_015853
- HPP92_016118
- HPP92_016352
- HPP92_016392
- HPP92_016393
- HPP92_016394
- HPP92_016395
- HPP92_016396
- HPP92_016397
- HPP92_016400
- HPP92_016401
- HPP92_016536
- HPP92_016739
- HPP92_016742
- HPP92_016760
- HPP92_016889
- HPP92_017545
- HPP92_017564
- HPP92_017567
- HPP92_017795
- HPP92_017938
- HPP92_018573
- HPP92_019271
- HPP92_019589
- HPP92_020404
- HPP92_020405
- HPP92_020763
- HPP92_020784
- HPP92_020828
- HPP92_021083
- HPP92_021085
- HPP92_021177
- HPP92_021179
- HPP92_021181
- HPP92_021185
- HPP92_021186
- HPP92_021187
- HPP92_021581
- HPP92_021951
- HPP92_022205
- HPP92_022289
- HPP92_022439
- HPP92_022747
- HPP92_022769
- HPP92_022858
- HPP92_024019
- HPP92_024495
- HPP92_024554
- HPP92_024707
- HPP92_024991
- HPP92_024992
- HPP92_025027
- HPP92_025032
- HPP92_025162
- HPP92_025187
- HPP92_025466
- HPP92_025660
- HPP92_025857
- HPP92_026070
- HPP92_026071
- HPP92_026551
- HPP92_026842
- HPP92_027363
- HPP92_028457
- HPP92_028706
- HPP92_028716

Solute transport > carrier-mediated transport > OPT family (27):
HPP92_005458, HPP92_009886, HPP92_009898, HPP92_012904, HPP92_012905, HPP92_012926, HPP92_012927, HPP92_014854, HPP92_015089, HPP92_015155, HPP92_015738, HPP92_015739, HPP92_019320, HPP92_020461, HPP92_020462, HPP92_020562, HPP92_020566, HPP92_020608, HPP92_020805, HPP92_021906, HPP92_021907, HPP92_021908, HPP92_022514, HPP92_022820, HPP92_026169,
HPP92_027042, HPP92_027046

Solute transport > carrier-mediated transport > ZIP family (13):
- HPP92_005759
- HPP92_011007
- HPP92_009469
- HPP92_006772
- HPP92_019104
- HPP92_022846
- HPP92_008776
- HPP92_020510
- HPP92_028073
- HPP92_026125
- HPP92_000552
- HPP92_019710
- HPP92_026424

Solute transport > carrier-mediated transport > VIT family (10):
- HPP92_004388
- HPP92_004428
- HPP92_007408
- HPP92_009301
- HPP92_020997
- HPP92_021025
- HPP92_023443
- HPP92_023452
- HPP92_025865
- HPP92_027190

Solute transport > carrier-mediated transport > solute transporter (MTCC) (63):
- HPP92_000172
- HPP92_000636
- HPP92_000720
- HPP92_001066
- HPP92_001618
- HPP92_002017
- HPP92_002140
- HPP92_003160
- HPP92_004568
- HPP92_004569
- HPP92_004588
- HPP92_005943
- HPP92_006150
- HPP92_006743
- HPP92_007018
- HPP92_008643
- HPP92_009132
- HPP92_009160
- HPP92_009510
- HPP92_009514
- HPP92_010203
- HPP92_010951
- HPP92_011461
- HPP92_011462
- HPP92_011469
- HPP92_012032
- HPP92_012033
- HPP92_014618
- HPP92_015170
- HPP92_015358
- HPP92_015488
- HPP92_015495
- HPP92_017024
- HPP92_017548
- HPP92_017551
- HPP92_017578
- HPP92_017972
- HPP92_018184
- HPP92_019208
- HPP92_019209
- HPP92_019267
- HPP92_019343
- HPP92_019711
- HPP92_019720
- HPP92_019724
- HPP92_019741
- HPP92_019989
- HPP92_019996
- HPP92_020478
- HPP92_021056
- HPP92_021818
- HPP92_022182
- HPP92_022196
- HPP92_022443
- HPP92_024047
- HPP92_024052
- HPP92_024345
- HPP92_024598
- HPP92_026723
- HPP92_026870
- HPP92_027066
- HPP92_027845
- HPP92_027949

Solute transport > carrier-mediated transport > maltose transporter (MEX) (1):
HPP92_022764

Solute transport > carrier-mediated transport > anion channel / anion:proton antiporter (CLC) (9):
HPP92_005638, HPP92_005642, HPP92_009212, HPP92_010002, HPP92_015260, HPP92_017858, HPP92_020087, HPP92_024872, HPP92_026846

Solute transport > carrier-mediated transport > nucleoside transporter (ENT) (8):
HPP92_000910, HPP92_000916, HPP92_001797, HPP92_012365, HPP92_012366, HPP92_012368, HPP92_013551, HPP92_015974

Solute transport > carrier-mediated transport > phosphate transporter (PHT2) (2):
- HPP92_004613
- HPP92_004619

Solute transport > carrier-mediated transport > potassium/sodium cation transporter (HKT) (2):
- HPP92_000194
- HPP92_000242

Solute transport > carrier-mediated transport > MFS superfamily (197):
HPP92_000263, HPP92_000264, HPP92_000265, HPP92_000266, HPP92_000267, HPP92_000326, HPP92_000752, HPP92_000825, HPP92_001346, HPP92_001545, HPP92_001806, HPP92_002214, HPP92_002418, HPP92_002429, HPP92_002430, HPP92_002522, HPP92_002737, HPP92_002798, HPP92_003307, HPP92_003339, HPP92_003340, HPP92_003342, HPP92_003705, HPP92_003907, HPP92_004143,
HPP92_004144, HPP92_004150, HPP92_004166, HPP92_004202, HPP92_004492, HPP92_004498, HPP92_004641, HPP92_004642, HPP92_004643, HPP92_004644, HPP92_004795, HPP92_004964, HPP92_004973, HPP92_005521, HPP92_005587, HPP92_006424, HPP92_006438, HPP92_006848, HPP92_007279, HPP92_007282, HPP92_007283, HPP92_007879, HPP92_007881, HPP92_007894, HPP92_007895,
HPP92_007910, HPP92_007913, HPP92_007935, HPP92_008347, HPP92_008384, HPP92_008389, HPP92_008390, HPP92_008469, HPP92_008538, HPP92_008539, HPP92_008540, HPP92_008541, HPP92_008542, HPP92_008569, HPP92_008570, HPP92_008805, HPP92_008887, HPP92_009673, HPP92_009860, HPP92_010060, HPP92_010135, HPP92_010336, HPP92_010440, HPP92_010606, HPP92_010742,
HPP92_010743, HPP92_011239, HPP92_011256, HPP92_011260, HPP92_011345, HPP92_011514, HPP92_011517, HPP92_011564, HPP92_011568, HPP92_011641, HPP92_011936, HPP92_011937, HPP92_011956, HPP92_012007, HPP92_012012, HPP92_012358, HPP92_012359, HPP92_012433, HPP92_012434, HPP92_012487, HPP92_012488, HPP92_012531, HPP92_012534, HPP92_012605, HPP92_012627,
HPP92_012706, HPP92_012736, HPP92_012983, HPP92_012984, HPP92_012985, HPP92_013073, HPP92_013088, HPP92_013246, HPP92_013253, HPP92_014279, HPP92_014562, HPP92_014565, HPP92_014583, HPP92_014703, HPP92_014725, HPP92_014809, HPP92_014836, HPP92_014837, HPP92_015066, HPP92_015314, HPP92_015804, HPP92_016079, HPP92_016322, HPP92_016544, HPP92_016803,
HPP92_016821, HPP92_017059, HPP92_017374, HPP92_017436, HPP92_017437, HPP92_017504, HPP92_017543, HPP92_017569, HPP92_017654, HPP92_017788, HPP92_017810, HPP92_018093, HPP92_018187, HPP92_018188, HPP92_018189, HPP92_018191, HPP92_018225, HPP92_018384, HPP92_018828, HPP92_019211, HPP92_019225, HPP92_019474, HPP92_019478, HPP92_019591, HPP92_019605,
HPP92_019738, HPP92_019740, HPP92_019742, HPP92_019904, HPP92_020854, HPP92_020855, HPP92_020944, HPP92_021815, HPP92_021816, HPP92_021997, HPP92_022038, HPP92_022040, HPP92_022254, HPP92_022257, HPP92_022549, HPP92_022624, HPP92_022757, HPP92_022979, HPP92_023484, HPP92_023803, HPP92_024165, HPP92_024363, HPP92_024490, HPP92_024709, HPP92_024893,
HPP92_024968, HPP92_024970, HPP92_024971, HPP92_024972, HPP92_024973, HPP92_024974, HPP92_024975, HPP92_024976, HPP92_025264, HPP92_025271, HPP92_025346, HPP92_025348, HPP92_025602, HPP92_025642, HPP92_025717, HPP92_025759, HPP92_025981, HPP92_026536, HPP92_026851, HPP92_027288, HPP92_027999, HPP92_028139

Solute transport > carrier-mediated transport > manganese/calcium cation transporter (BICAT) (3):
HPP92_008794, HPP92_020207, HPP92_020218

Solute transport > carrier-mediated transport > fatty acid transporter (FAX) (4):
HPP92_001782, HPP92_002368, HPP92_010993, HPP92_027595

Solute transport > carrier-mediated transport > MPC pyruvate carrier complex (2):
- HPP92_024565
- HPP92_015510

Solute transport > carrier-mediated transport > plastidial iron permease (PIC1) (2):
- HPP92_004770
- HPP92_008279

Solute transport > carrier-mediated transport > choline transporter (CHER/CTL1) (4):
- HPP92_014741
- HPP92_020871
- HPP92_028116
- HPP92_020870

Solute transport > carrier-mediated transport > APC superfamily (139):
HPP92_022955, HPP92_011406, HPP92_023507, HPP92_013047, HPP92_007943, HPP92_019150, HPP92_023544, HPP92_019388, HPP92_018221, HPP92_015351, HPP92_013406, HPP92_019870, HPP92_001220, HPP92_011403, HPP92_024078, HPP92_016427, HPP92_010708, HPP92_015342, HPP92_006798, HPP92_017583, HPP92_000678, HPP92_018043, HPP92_002063, HPP92_019029, HPP92_017213,
HPP92_002457, HPP92_013384, HPP92_017688, HPP92_008694, HPP92_023204, HPP92_027810, HPP92_011553, HPP92_009234, HPP92_017332, HPP92_006797, HPP92_028170, HPP92_006888, HPP92_010525, HPP92_005806, HPP92_010716, HPP92_011405, HPP92_022813, HPP92_026024, HPP92_021607, HPP92_023680, HPP92_024040, HPP92_011984, HPP92_009287, HPP92_022587, HPP92_026354,
HPP92_001903, HPP92_002137, HPP92_001991, HPP92_011981, HPP92_017581, HPP92_012792, HPP92_017713, HPP92_022030, HPP92_025568, HPP92_002114, HPP92_014563, HPP92_027692, HPP92_006356, HPP92_004180, HPP92_025129, HPP92_012466, HPP92_004061, HPP92_005086, HPP92_003708, HPP92_013783, HPP92_013784, HPP92_019908, HPP92_020053, HPP92_022162, HPP92_020258,
HPP92_001660, HPP92_026963, HPP92_006245, HPP92_019264, HPP92_007558, HPP92_015332, HPP92_000086, HPP92_001771, HPP92_005544, HPP92_014908, HPP92_009717, HPP92_020924, HPP92_011407, HPP92_026662, HPP92_015700, HPP92_009791, HPP92_018314, HPP92_012576, HPP92_015676, HPP92_010877, HPP92_009221, HPP92_001221, HPP92_019338, HPP92_005784, HPP92_024343,
HPP92_015660, HPP92_024178, HPP92_016831, HPP92_015125, HPP92_003252, HPP92_024115, HPP92_018235, HPP92_011408, HPP92_015905, HPP92_019061, HPP92_008077, HPP92_022046, HPP92_003621, HPP92_012521, HPP92_011235, HPP92_001323, HPP92_014643, HPP92_012493, HPP92_002008, HPP92_017026, HPP92_024162, HPP92_001191, HPP92_005543, HPP92_026345, HPP92_008174,
HPP92_011985, HPP92_016793, HPP92_019814, HPP92_027735, HPP92_019252, HPP92_007455, HPP92_023217, HPP92_004404, HPP92_017286, HPP92_019062, HPP92_019746, HPP92_003707, HPP92_018303, HPP92_018697

Solute transport > carrier-mediated transport > MOP superfamily (48):
- HPP92_014124
- HPP92_003455
- HPP92_000147
- HPP92_003043
- HPP92_011951
- HPP92_007270
- HPP92_018002
- HPP92_007720
- HPP92_028100
- HPP92_007905
- HPP92_006097
- HPP92_007688
- HPP92_017227
- HPP92_003041
- HPP92_022151
- HPP92_022150
- HPP92_026072
- HPP92_024881
- HPP92_014783
- HPP92_028660
- HPP92_008717
- HPP92_014718
- HPP92_022968
- HPP92_020634
- HPP92_014584
- HPP92_017228
- HPP92_014575
- HPP92_017754
- HPP92_007264
- HPP92_000149
- HPP92_012973
- HPP92_026685
- HPP92_003042
- HPP92_020987
- HPP92_025497
- HPP92_004886
- HPP92_025541
- HPP92_004884
- HPP92_006667
- HPP92_020136
- HPP92_021225
- HPP92_000148
- HPP92_007564
- HPP92_025684
- HPP92_011931
- HPP92_022832
- HPP92_000832
- HPP92_012403

Solute transport > carrier-mediated transport > BART superfamily (29):
- HPP92_000349
- HPP92_022535
- HPP92_001547
- HPP92_007462
- HPP92_013907
- HPP92_000348
- HPP92_020630
- HPP92_014357
- HPP92_027789
- HPP92_000416
- HPP92_007669
- HPP92_008099
- HPP92_023482
- HPP92_021804
- HPP92_023483
- HPP92_007998
- HPP92_008053
- HPP92_022735
- HPP92_022737
- HPP92_007815
- HPP92_022546
- HPP92_018428
- HPP92_019764
- HPP92_027369
- HPP92_011385
- HPP92_022536
- HPP92_022738
- HPP92_022545
- HPP92_007670

Solute transport > carrier-mediated transport > TOC superfamily (37):
HPP92_025227, HPP92_020187, HPP92_001163, HPP92_008820, HPP92_025267, HPP92_011602, HPP92_025213, HPP92_025287, HPP92_025286, HPP92_017622, HPP92_006991, HPP92_008296, HPP92_023084, HPP92_021587, HPP92_020152, HPP92_023890, HPP92_023831, HPP92_017636, HPP92_018702, HPP92_013725, HPP92_018810, HPP92_025268, HPP92_006988, HPP92_007788, HPP92_003654,
HPP92_011767, HPP92_018783, HPP92_006989, HPP92_000336, HPP92_000337, HPP92_003188, HPP92_020725, HPP92_005287, HPP92_023935, HPP92_023956, HPP92_021258, HPP92_011763

Solute transport > carrier-mediated transport > IT superfamily (7):
- HPP92_004767
- HPP92_005401
- HPP92_005987
- HPP92_011594
- HPP92_020768
- HPP92_022800
- HPP92_023575

Solute transport > carrier-mediated transport > CPA superfamily (31):
HPP92_000379, HPP92_001445, HPP92_001454, HPP92_003015, HPP92_003593, HPP92_004411, HPP92_005555, HPP92_006151, HPP92_007561, HPP92_010186, HPP92_010867, HPP92_012566, HPP92_013488, HPP92_013489, HPP92_013490, HPP92_013847, HPP92_013861, HPP92_014359, HPP92_015447, HPP92_016411, HPP92_017190, HPP92_019547, HPP92_020862, HPP92_022803, HPP92_025112,
HPP92_025892, HPP92_026042, HPP92_026043, HPP92_026044, HPP92_027341, HPP92_027541

Solute transport > carrier-mediated transport > CDF superfamily (35):
HPP92_016082, HPP92_002811, HPP92_027594, HPP92_002241, HPP92_021858, HPP92_016600, HPP92_019816, HPP92_005767, HPP92_015404, HPP92_013281, HPP92_013788, HPP92_026143, HPP92_012144, HPP92_010998, HPP92_025574, HPP92_013875, HPP92_006130, HPP92_017657, HPP92_013176, HPP92_002367, HPP92_009025, HPP92_007992, HPP92_002174, HPP92_023744, HPP92_003678,
HPP92_010807, HPP92_011840, HPP92_025587, HPP92_009079, HPP92_000589, HPP92_002236, HPP92_019528, HPP92_002810, HPP92_002867, HPP92_026993
